EMBL GEMs Parageobacillus thermoglucosidasius DSM 2542: Fatty acid synthesis
Organism: Parageobacillus thermoglucosidasius DSM 2542
3 reactions and 2 genes.
The model file names no subsystems; reactions are grouped by the subsystem or pathway that their identifiers have in BiGG, VMH, KEGG or MetaCyc, so a group may be only a fragment of its pathway.

reaction | equation | compartment | EC | gene rule | PMID
Fatty acid biosynthesis (n-C20:0) | 3 H+ + Malonyl-[acyl-carrier protein] + 2 Nicotinamide adenine dinucleotide phosphate - reduced + Octadecanoyl-ACP (n-C18:0ACP) => Acyl carrier protein + CO2 + H2O + 2 Nicotinamide adenine dinucleotide phosphate + Eicosanoyl-ACP (n-C20:0) | cytosol | - | - | -
B-ketoacyl synthetase (n-C18:1) | Acetyl-CoA + 22 H+ + 8 Malonyl-CoA + 15 Nicotinamide adenine dinucleotide phosphate - reduced => 8 CO2 + 9 Coenzyme A + 7 H2O + 15 Nicotinamide adenine dinucleotide phosphate + Octadecenoate (n-C18:1) | cytosol | - | BCV53_RS04875 [WP_013877592_1] and BCV53_RS04870 [WP_013877593_1] | -
B-ketoacyl synthetase (n-C16:1) | Acetyl-CoA + 19 H+ + 7 Malonyl-CoA + 13 Nicotinamide adenine dinucleotide phosphate - reduced => 7 CO2 + 8 Coenzyme A + 6 H2O + Hexadecenoate (n-C16:1) + 13 Nicotinamide adenine dinucleotide phosphate | cytosol | - | BCV53_RS04875 [WP_013877592_1] and BCV53_RS04870 [WP_013877593_1] | -